# Chloroalkane and chloroalkene degradation - Thermus scotoductus
KEGG pathway tsc00625
Organism: Thermus scotoductus (Prokaryotes > Bacteria > Deinococcota > Thermus)
Genes are placed on KEGG's reference pathway by orthology. The organism may not use every step.
Class: Metabolism > Xenobiotics biodegradation and metabolism

Reactions:
* Chloroacetaldehyde => Chloroacetic acid. Chloroacetaldehyde + NAD+ + H2O <=> Chloroacetic acid + NADH + H+ (R05286, EC 1.2.1.3). Catalysed by aldehyde dehydrogenase (NAD+): TSC_c16730.
* trans-3-Chloroallyl aldehyde => trans-3-Chloroacrylic acid. trans-3-Chloroallyl aldehyde + H2O <=> trans-3-Chloroacrylic acid + 2 H+ (R05237, EC 1.2.1.3). Catalysed by aldehyde dehydrogenase (NAD+): TSC_c16730.
* cis-3-Chloroallyl aldehyde => cis-3-Chloroacrylic acid. cis-3-Chloroallyl aldehyde + H2O <=> cis-3-Chloroacrylic acid + 2 H+ (R05238, EC 1.2.1.3). Catalysed by aldehyde dehydrogenase (NAD+): TSC_c16730.
